L-kynurenine degradation in Rhizophagus clarus

Class: Amino-acid degradation. Proteins placed by automatic annotation (unreviewed entries).

Sub-pathway: L-alanine and anthranilate from L-kynurenine
Step 1 of 1: kynureninase (EC 3.7.1.3). Genes: BNA5 (RclHR1_07140016, A0A2Z6SKQ2)
  L-kynurenine + H2O = anthranilate + L-alanine + H(+) [RHEA:16813]
  3-hydroxy-L-kynurenine + H2O = 3-hydroxyanthranilate + L-alanine + H(+) [RHEA:25143]
